L-proline degradation into L-glutamate in Halocatena pleomorpha

Class: Amino-acid degradation. Proteins placed by automatic annotation (unreviewed entries).

Sub-pathway: L-glutamate from L-proline
Step 1 of 2: proline dehydrogenase (EC 1.5.5.2). Genes: EIK79_05715 (A0A3P3RI02)
  L-proline + a quinone = (S)-1-pyrroline-5-carboxylate + a quinol + H(+) [RHEA:23784]
